Isopentenyl diphosphate biosynthesis via mevalonate pathway in Brochothrix thermosphacta

Class: Isoprenoid biosynthesis. Proteins placed by automatic annotation (unreviewed entries).

Other members. Genes: CNY62_05490 (A0A1D2KFS0), mvk (CNY62_05480, A0A1D2LEX1)
